Glycolysis / Gluconeogenesis in Rugamonas rubra ATCC 43154
Subsystem of EMBL GEMs Rugamonas rubra ATCC 43154, a genome-scale metabolic model of Rugamonas rubra ATCC 43154. It holds 15 reactions and 23 genes.
The model file names no subsystems; reactions are grouped by the subsystem or pathway that their identifiers have in BiGG, VMH, KEGG or MetaCyc, so a group may be only a fragment of its pathway.

reaction | equation | compartment | EC | gene rule | PMID
Alcohol dehydrogenase (ethanol, NADP) | Ethanol + NADP+ <-> Acetaldehyde + H+ + NADPH | cytosol | 1.1.1.1, 1.1.1.184, 1.1.1.2 | WP_093390738.1 | -
Enolase | D-Glycerate 2-phosphate <-> H2O + Phosphoenolpyruvate | cytosol | 4.2.1.11 | WP_093387751.1 | -
Pyruvate kinase | ADP + H+ + Phosphoenolpyruvate -> ATP + Pyruvate | cytosol | 2.7.1.40 | WP_093382030.1 or WP_093387014.1 or WP_093388886.1 | -
Pyruvate dehydrogenase | CoA + NAD+ + Pyruvate -> Acetyl-CoA + CO2 + NADH | cytosol | 2.3.1.12 | WP_093384850.1 and WP_093384852.1 and WP_093384855.1 | -
Phosphoenolpyruvate synthase | ATP + H2O + Pyruvate -> AMP + 2 H+ + Phosphoenolpyruvate + Phosphate | cytosol | 2.7.9.2 | WP_093383627.1 or WP_093389669.1 | -
Fructose-bisphosphate aldolase | D-Fructose 1,6-bisphosphate <-> Dihydroxyacetone phosphate + Glyceraldehyde 3-phosphate | cytosol | 4.1.2.13 | WP_093382033.1 | -
Triose-phosphate isomerase | Dihydroxyacetone phosphate <-> Glyceraldehyde 3-phosphate | cytosol | 5.3.1.1 | WP_093389560.1 | -
Glyceraldehyde-3-phosphate dehydrogenase | Glyceraldehyde 3-phosphate + NAD+ + Phosphate <-> 3-Phospho-D-glyceroyl phosphate + H+ + NADH | cytosol | 1.2.1.59 | WP_093387601.1 | -
Phosphoglycerate kinase | 3-Phospho-D-glycerate + ATP <-> 3-Phospho-D-glyceroyl phosphate + ADP | cytosol | 2.7.2.3 | WP_093382027.1 | -
Fructose-bisphosphatase | D-Fructose 1,6-bisphosphate + H2O -> D-Fructose 6-phosphate + Phosphate | cytosol | 3.1.3.11 | WP_093383128.1 or WP_093388517.1 | -
Glucose 6 phosphate isomerase | Beta D glucose 6 phosphate <-> D-Fructose 6-phosphate | cytosol | 5.3.1.9 | WP_093384385.1 | -
Glucose-6-phosphate isomerase | D-Glucose 6-phosphate <-> D-Fructose 6-phosphate | cytosol | 5.3.1.9 | WP_093384385.1 | -
Hexokinase (D-glucose:ATP) | ATP + D-Glucose -> ADP + D-Glucose 6-phosphate + H+ | cytosol | 2.7.1.2 | WP_093383079.1 or WP_093384951.1 or WP_093387574.1 | -
PEPCK re | GTP + Oxaloacetate -> CO2 + GDP + Phosphoenolpyruvate | cytosol | 4.1.1.32 | WP_093390598.1 | -
Phosphoglycerate mutase | D-Glycerate 2-phosphate <-> 3-Phospho-D-glycerate | cytosol | 5.4.2.12 | WP_093382748.1 or WP_093385370.1 | -

Genes: WP_093390738.1, WP_093387751.1, WP_093382033.1, WP_093383128.1, WP_093388517.1, WP_093384385.1, WP_093387601.1, WP_093383079.1, WP_093384951.1, WP_093387574.1, WP_093384850.1, WP_093384852.1, WP_093384855.1, WP_093390598.1, WP_093382027.1, WP_093382748.1, WP_093385370.1, WP_093383627.1, WP_093389669.1, WP_093382030.1, WP_093387014.1, WP_093388886.1, WP_093389560.1